Carubv10025860m.g targets
Capsella rubella, PlantRegMap

Method: promoter motif matches that lie in conserved elements or pass the FunTFBS conservation filter

Targets with a functional binding site (FunTFBS) (23):
Carubv10019072m.g Carubv10016491m.g Carubv10013229m.g Carubv10020175m.g Carubv10019902m.g Carubv10027605m.g Carubv10000227m.g Carubv10007051m.g Carubv10022483m.g Carubv10000040m.g Carubv10013095m.g Carubv10027322m.g Carubv10026170m.g Carubv10015266m.g Carubv10027223m.g Carubv10016434m.g Carubv10016120m.g Carubv10025495m.g Carubv10011621m.g Carubv10003321m.g Carubv10001077m.g Carubv10005023m.g Carubv10020489m.g

Targets with a motif in a conserved element (164):
Carubv10000362m.g Carubv10000490m.g Carubv10000619m.g Carubv10000971m.g Carubv10001039m.g Carubv10001045m.g Carubv10001198m.g Carubv10001273m.g Carubv10001317m.g Carubv10001569m.g Carubv10001588m.g Carubv10001724m.g Carubv10001951m.g Carubv10002128m.g Carubv10002222m.g Carubv10002303m.g Carubv10002607m.g Carubv10002652m.g Carubv10002950m.g Carubv10003212m.g Carubv10003505m.g Carubv10003509m.g Carubv10003758m.g Carubv10003873m.g Carubv10004141m.g
Carubv10004187m.g Carubv10004782m.g Carubv10004973m.g Carubv10005376m.g Carubv10005381m.g Carubv10005882m.g Carubv10005904m.g Carubv10005917m.g Carubv10006222m.g Carubv10006239m.g Carubv10006252m.g Carubv10006441m.g Carubv10006573m.g Carubv10006594m.g Carubv10006606m.g Carubv10006648m.g Carubv10006728m.g Carubv10006862m.g Carubv10006918m.g Carubv10006999m.g Carubv10007341m.g Carubv10008355m.g Carubv10008381m.g Carubv10008433m.g Carubv10008525m.g
Carubv10008587m.g Carubv10008603m.g Carubv10008941m.g Carubv10009708m.g Carubv10009744m.g Carubv10009773m.g Carubv10009959m.g Carubv10010225m.g Carubv10010339m.g Carubv10010466m.g Carubv10010469m.g Carubv10010476m.g Carubv10010729m.g Carubv10010907m.g Carubv10010997m.g Carubv10011564m.g Carubv10011929m.g Carubv10012001m.g Carubv10012074m.g Carubv10012103m.g Carubv10012243m.g Carubv10012395m.g Carubv10012415m.g Carubv10012523m.g Carubv10012588m.g
Carubv10012757m.g Carubv10012761m.g Carubv10013037m.g Carubv10013274m.g Carubv10013310m.g Carubv10013402m.g Carubv10013478m.g Carubv10013546m.g Carubv10013898m.g Carubv10014066m.g Carubv10014316m.g Carubv10014347m.g Carubv10014499m.g Carubv10014516m.g Carubv10014520m.g Carubv10014637m.g Carubv10014780m.g Carubv10014888m.g Carubv10014900m.g Carubv10014974m.g Carubv10015171m.g Carubv10015202m.g Carubv10015239m.g Carubv10015639m.g Carubv10015643m.g
Carubv10015799m.g Carubv10015809m.g Carubv10015990m.g Carubv10016047m.g Carubv10016050m.g Carubv10016068m.g Carubv10016109m.g Carubv10016226m.g Carubv10016242m.g Carubv10016395m.g Carubv10017215m.g Carubv10017354m.g Carubv10017433m.g Carubv10017906m.g Carubv10018025m.g Carubv10018227m.g Carubv10018275m.g Carubv10018380m.g Carubv10018399m.g Carubv10018870m.g Carubv10019001m.g Carubv10019490m.g Carubv10019795m.g Carubv10020072m.g Carubv10020225m.g
Carubv10020366m.g Carubv10020845m.g Carubv10020889m.g Carubv10021706m.g Carubv10021801m.g Carubv10021904m.g Carubv10022238m.g Carubv10022534m.g Carubv10022865m.g Carubv10023079m.g Carubv10023166m.g Carubv10023195m.g Carubv10023231m.g Carubv10023292m.g Carubv10023314m.g Carubv10023596m.g Carubv10023669m.g Carubv10024121m.g Carubv10024256m.g Carubv10024859m.g Carubv10024944m.g Carubv10025229m.g Carubv10025396m.g Carubv10025463m.g Carubv10025670m.g
Carubv10025710m.g Carubv10025821m.g Carubv10026227m.g Carubv10026502m.g Carubv10026567m.g Carubv10026866m.g Carubv10027052m.g Carubv10027232m.g Carubv10027656m.g Carubv10027821m.g Carubv10027999m.g Carubv10028382m.g Carubv10028461m.g Carubv10028663m.g
